Organism: Musa acuminata
Source: MapMan bin assignment (PLAZA 5.0)

Genes assigned to this bin (3):
- Ma01_g14000
- Ma01_g13800
- Ma06_g38500

MapMan bin: Nutrient uptake > phosphorus assimilation > phosphate uptake > phosphate transporter (PHO1)
Identifier: 25.3.2.2
Parent bin: Nutrient uptake > phosphorus assimilation > phosphate uptake
